A KEGG organism pathway
Organism: Methylocapsa sp. D3K7 (Prokaryotes > Bacteria > Alphaproteobacteria > Methylocapsa)
Projected from a reference pathway through KEGG orthologs, so not all of it need apply to this organism.

## Genes
mutS (QEV83_12695): DNA mismatch repair protein MutS [K03555]
mutL (QEV83_18495): DNA mismatch repair endonuclease MutL [K03572]
QEV83_01195: ATP-dependent helicase [K03657; EC 5.6.2.4]
QEV83_17845: UvrD-helicase domain-containing protein [K03657; EC 5.6.2.4]
xseA (QEV83_07040): exodeoxyribonuclease VII large subunit [K03601; EC 3.1.11.6]
QEV83_12810: exodeoxyribonuclease VII small subunit [K03602; EC 3.1.11.6]
recJ (QEV83_17240): single-stranded-DNA-specific exonuclease RecJ [K07462; EC 3.1.-.-]
ssb (QEV83_16365): single-stranded DNA-binding protein [K03111]
dnaE (QEV83_07150): DNA polymerase III subunit alpha [K02337; EC 2.7.7.7]
dnaN (QEV83_19110): DNA polymerase III subunit beta [K02338; EC 2.7.7.7]
QEV83_15890: DNA polymerase III subunit gamma/tau [K02343; EC 2.7.7.7]
holA (QEV83_12415): DNA polymerase III subunit delta [K02340; EC 2.7.7.7]
QEV83_00890: DNA polymerase III subunit delta' [K02341; EC 2.7.7.7]
dnaQ (QEV83_12180): DNA polymerase III subunit epsilon [K02342; EC 2.7.7.7]
QEV83_19130: DNA polymerase III subunit chi [K02339; EC 2.7.7.7]
ligA (QEV83_07925): NAD-dependent DNA ligase LigA [K01972; EC 6.5.1.2]

Name of this pathway: Mismatch repair - Methylocapsa sp. D3K7
KEGG pathway medk03430
Class: Genetic Information Processing > Replication and repair
